Organism: Homo sapiens
Evidence: text mining, prediction, high-throughput screens or automatic expansion of pathway diagrams; not curated as such by hand

Text-mined or predicted regulation:
1. CDX1 (Homeobox protein CDX-1) induces transcription of [this gene product] [ExTRI; PMID 11302520]
2. CEBPB (CCAAT/enhancer-binding protein beta) induces transcription of [this gene product] [ExTRI; PMID 9854034]
3. PBX1 (Pre-B-cell leukemia transcription factor 1) induces transcription of [this gene product] [GEREDB; PMID 20108353]
4. SP1 (Transcription factor Sp1) induces transcription of [this gene product] [ExTRI; PMID 9854034]
5. TFAP2A (Transcription factor AP-2-alpha) induces transcription of [this gene product] [ExTRI; PMID 9854034]
6. TLX2 (T-cell leukemia homeobox protein 2) induces transcription of [this gene product] [ExTRI; PMID 23436819]
7. Transcription factors without a cited paper, each regulates transcription of [this gene product]: CEBPA, CTCF, E2F4, FOS, FOXA1, GATA2, HNF4A, STAT1, TAL1, TFAP2C [PAZAR, DoRothEA confidence D]; EGR1 [JASPAR, PAZAR, DoRothEA confidence C]; FOSL1, HBP1, JUN, MAFG, MYBL2, NR1H2, PPARG, SMAD3, TEAD1, ZBTB33, ZNF165 [ReMap, DoRothEA confidence D]; MITF [PAZAR, ReMap, DoRothEA confidence B]

Target: ANXA5
Identifier: P08758
Protein name: Annexin A5